One subsystem of 1795832.3 (emmamglass/ProbioticsAndWomensHealth), a genome-scale metabolic model of Eikenella halliae: 7 reactions and 9 genes.
The model file names no subsystems; reactions are grouped by the subsystem or pathway that their identifiers have in BiGG, VMH, KEGG or MetaCyc, so a group may be only a fragment of its pathway.
Identifiers like ctc:CTC_01387 are KEGG genes, often of other species, which seem to stand in for this genome's matching genes.

1. Butanoyl-CoA:oxygen 2-oxidoreductase, EC 1.3.3.6, 1.3.8.1, 1.3.99.-
   FAD + Butyryl-CoA <=> Crotonyl-CoA + FADH2  (cytosol)
   Genes: ctc:CTC_01387 or nha:Nham_0782

2. Probable Enoyl-Coa Hydratase/Isomerase, EC 4.2.1.-, 4.2.1.17, 4.2.1.55
   H2O + Crotonyl-CoA <=> (S)-3-Hydroxybutyryl-CoA  (cytosol)
   Genes: dex:HWD60_13890 or pstg:E8M01_31325

3. primary_alcohol:NAD+ oxidoreductase, EC 1.1.1.1, 1.1.1.71
   1-Alcohol + NAD <=> RCHO + NADH + H+  (cytosol)
   Genes: std:SPPN_10495 or reh:H16_B1699 or eex:EZJ17_08320

4. Aldehyde:NAD+ oxidoreductase, EC 1.2.1.3, 1.2.1.5
   H2O + NAD + RCHO <=> Fatty acid + NADH + 2 H+  (cytosol)
   Genes: ecor:SAMEA4412678_1070 or sld:T261_0279

5. Lauroyl-CoA:(acceptor) 2,3-oxidoreductase, EC 1.3.3.6, 1.3.99.-, 1.3.99.13
   FADH2 + (2E)-Dodecenoyl-CoA => Lauroyl-CoA + FAD  (cytosol)
   Genes: nha:Nham_0782

6. Octanoyl-CoA:oxygen 2-oxidoreductase, EC 1.3.3.6, 1.3.99.-, 1.3.99.13
   FADH2 + (2E)-Octenoyl-CoA => Octanoyl-CoA + FAD  (cytosol)
   Genes: nha:Nham_0782

7. Decanoyl-CoA:(acceptor) 2,3-oxidoreductase, EC 1.3.3.6, 1.3.99.-, 1.3.99.13
   FADH2 + (2E)-Decenoyl-CoA => Decanoyl-CoA + FAD  (cytosol)
   Genes: nha:Nham_0782

Genes: ctc:CTC_01387, nha:Nham_0782, std:SPPN_10495, reh:H16_B1699, eex:EZJ17_08320, dex:HWD60_13890, pstg:E8M01_31325, ecor:SAMEA4412678_1070, sld:T261_0279

Subsystem: Fatty Acid Degradation